Clusters of the STRING functional association network
Organism: Strongylocentrotus purpuratus

Gluconolactonase activity, and Gluconokinase activity: W4XCJ2_STRPU, W4XUN0_STRPU, W4Y1B5_STRPU, W4Y1Y1_STRPU, W4Z4R8_STRPU, W4ZFR1_STRPU
Enoyl-(Acyl carrier protein) reductase, and RA biosynthesis pathway: W4YF07_STRPU, W4YT76_STRPU, W4YUD3_STRPU, W4Z781_STRPU, W4ZFI2_STRPU
Cellular response to osmotic stress, and Short chain dehydrogenase: W4XFN7_STRPU, W4XFN8_STRPU, W4Y5T7_STRPU, W4Y8J3_STRPU, W4YPP1_STRPU, W4Z9E9_STRPU
Microbody membrane, and O-octanoyltransferase activity: W4XA13_STRPU, W4XI10_STRPU, W4XJY8_STRPU, W4XP59_STRPU, W4XPT2_STRPU, W4XSI6_STRPU, W4XV90_STRPU, W4XVY8_STRPU, W4XWH5_STRPU, W4XXJ5_STRPU, W4XXZ7_STRPU, W4XZP6_STRPU, W4XZR7_STRPU, W4Y2C0_STRPU, W4Y2L2_STRPU, W4Y498_STRPU, W4Y4Y6_STRPU, W4Y5H9_STRPU, W4Y683_STRPU, W4Y693_STRPU, W4Y6F7_STRPU, W4Y7R0_STRPU, W4Y8C6_STRPU, W4Y906_STRPU, W4YA70_STRPU, W4YAC7_STRPU, W4YBU0_STRPU, W4YDQ7_STRPU, W4YEY8_STRPU, W4YFG0_STRPU, W4YH43_STRPU, W4YH92_STRPU, W4YHJ6_STRPU, W4YHX3_STRPU, W4YIB5_STRPU, W4YLG7_STRPU, W4YMD0_STRPU, W4YMS4_STRPU, W4YMY1_STRPU, W4YP34_STRPU, W4YQR5_STRPU, W4YRX1_STRPU, W4YVQ6_STRPU, W4Z123_STRPU, W4Z282_STRPU, W4Z7R5_STRPU, W4ZCK4_STRPU, W4ZCZ7_STRPU, W4ZFP5_STRPU, W4ZFX8_STRPU, W4ZHR4_STRPU, W4ZHY0_STRPU
Microbody membrane, and Mpv17 / PMP22 family: W4XA13_STRPU, W4XI10_STRPU, W4XP59_STRPU, W4XPT2_STRPU, W4XSI6_STRPU, W4XV90_STRPU, W4XVY8_STRPU, W4XWH5_STRPU, W4XXJ5_STRPU, W4XXZ7_STRPU, W4XZP6_STRPU, W4XZR7_STRPU, W4Y2C0_STRPU, W4Y2L2_STRPU, W4Y498_STRPU, W4Y4Y6_STRPU, W4Y5H9_STRPU, W4Y683_STRPU, W4Y693_STRPU, W4Y6F7_STRPU, W4Y7R0_STRPU, W4Y8C6_STRPU, W4Y906_STRPU, W4YA70_STRPU, W4YAC7_STRPU, W4YDQ7_STRPU, W4YEY8_STRPU, W4YFG0_STRPU, W4YH43_STRPU, W4YH92_STRPU, W4YHJ6_STRPU, W4YHX3_STRPU, W4YIB5_STRPU, W4YLG7_STRPU, W4YMD0_STRPU, W4YMY1_STRPU, W4YP34_STRPU, W4YQR5_STRPU, W4YRX1_STRPU, W4Z123_STRPU, W4Z282_STRPU, W4Z7R5_STRPU, W4ZCZ7_STRPU, W4ZFX8_STRPU, W4ZHR4_STRPU, W4ZHY0_STRPU
Microbody membrane, and fatty-acyl-CoA binding: W4XA13_STRPU, W4XI10_STRPU, W4XP59_STRPU, W4XPT2_STRPU, W4XSI6_STRPU, W4XV90_STRPU, W4XVY8_STRPU, W4XWH5_STRPU, W4XXJ5_STRPU, W4XXZ7_STRPU, W4XZP6_STRPU, W4XZR7_STRPU, W4Y2C0_STRPU, W4Y2L2_STRPU, W4Y5H9_STRPU, W4Y683_STRPU, W4Y693_STRPU, W4Y6F7_STRPU, W4Y7R0_STRPU, W4Y906_STRPU, W4YA70_STRPU, W4YAC7_STRPU, W4YDQ7_STRPU, W4YEY8_STRPU, W4YFG0_STRPU, W4YH43_STRPU, W4YH92_STRPU, W4YHX3_STRPU, W4YIB5_STRPU, W4YLG7_STRPU, W4YMD0_STRPU, W4YMY1_STRPU, W4YP34_STRPU, W4YQR5_STRPU, W4YRX1_STRPU, W4Z282_STRPU, W4Z7R5_STRPU, W4ZCZ7_STRPU, W4ZHR4_STRPU, W4ZHY0_STRPU
Peroxisome organization: W4XA13_STRPU, W4XI10_STRPU, W4XP59_STRPU, W4XSI6_STRPU, W4XV90_STRPU, W4XVY8_STRPU, W4XWH5_STRPU, W4XXJ5_STRPU, W4XXZ7_STRPU, W4XZP6_STRPU, W4XZR7_STRPU, W4Y5H9_STRPU, W4Y683_STRPU, W4Y693_STRPU, W4Y6F7_STRPU, W4Y7R0_STRPU, W4Y906_STRPU, W4YAC7_STRPU, W4YFG0_STRPU, W4YH92_STRPU, W4YHX3_STRPU, W4YIB5_STRPU, W4YLG7_STRPU, W4YMY1_STRPU, W4YQR5_STRPU, W4YRX1_STRPU, W4Z282_STRPU, W4ZCZ7_STRPU, W4ZHR4_STRPU, W4ZHY0_STRPU
Peroxisome organization: W4XA13_STRPU, W4XI10_STRPU, W4XP59_STRPU, W4XSI6_STRPU, W4XVY8_STRPU, W4XWH5_STRPU, W4XXJ5_STRPU, W4XXZ7_STRPU, W4XZP6_STRPU, W4Y5H9_STRPU, W4Y693_STRPU, W4Y6F7_STRPU, W4Y7R0_STRPU, W4Y906_STRPU, W4YAC7_STRPU, W4YFG0_STRPU, W4YH92_STRPU, W4YHX3_STRPU, W4YLG7_STRPU, W4YMY1_STRPU, W4YRX1_STRPU, W4Z282_STRPU, W4ZCZ7_STRPU, W4ZHR4_STRPU, W4ZHY0_STRPU
Peroxisomal importomer complex, and Peroxisome targeting sequence binding: W4XSI6_STRPU, W4XWH5_STRPU, W4XXZ7_STRPU, W4Y693_STRPU, W4Y7R0_STRPU, W4Y906_STRPU, W4YFG0_STRPU, W4YH92_STRPU, W4Z282_STRPU, W4ZCZ7_STRPU
Peroxisomal importomer complex, and Pex2 / Pex12 amino terminal region: W4XXZ7_STRPU, W4YFG0_STRPU, W4YH92_STRPU, W4Z282_STRPU, W4ZCZ7_STRPU
Integral component of peroxisomal membrane, and ABC transporter transmembrane region 2: W4XI10_STRPU, W4XP59_STRPU, W4XZP6_STRPU, W4Y6F7_STRPU, W4YAC7_STRPU, W4YHX3_STRPU, W4YLG7_STRPU, W4YMY1_STRPU, W4ZHR4_STRPU, W4ZHY0_STRPU
ABC transporter transmembrane region 2, and NAD transport: W4XI10_STRPU, W4Y6F7_STRPU, W4YAC7_STRPU, W4YMY1_STRPU, W4ZHY0_STRPU
fatty-acyl-CoA binding, and Mitochondrial fission: W4XPT2_STRPU, W4Y2C0_STRPU, W4YA70_STRPU, W4YEY8_STRPU, W4YH43_STRPU, W4YP34_STRPU
Ether biosynthetic process, and Fatty acid alpha-oxidation: W4Y4Y6_STRPU, W4Y8C6_STRPU, W4YHJ6_STRPU, W4Z123_STRPU, W4ZFX8_STRPU
Mixed, incl. Nucleosome assembly protein (NAP), and Histone chaperone activity: W4YLG1_STRPU, W4Z0U1_STRPU, W4Z5L1_STRPU, W4ZA14_STRPU, W4ZCT6_STRPU
Phytanoyl-CoA dioxygenase (PhyH), and Beta-glucanase activity: W4XZ93_STRPU, W4YEH5_STRPU, W4YH22_STRPU, W4YXJ8_STRPU, W4Z9R5_STRPU, W4Z9R6_STRPU
Oxidoreductase activity, acting on the CH-OH group of donors, oxygen as acceptor, and Lactate metabolic process: W4XA69_STRPU, W4XA81_STRPU, W4XAT2_STRPU, W4XBG1_STRPU, W4XL63_STRPU, W4XN15_STRPU, W4XN73_STRPU, W4XPT7_STRPU, W4XZF4_STRPU, W4Y181_STRPU, W4Y4Y3_STRPU, W4Y5H2_STRPU, W4Y799_STRPU, W4Y7A1_STRPU, W4YAX5_STRPU, W4YHP5_STRPU, W4YJM3_STRPU, W4YJM4_STRPU, W4YKH5_STRPU, W4YMC5_STRPU, W4YMR4_STRPU, W4YMR5_STRPU, W4YN79_STRPU, W4YS32_STRPU, W4YTF2_STRPU, W4YYG1_STRPU, W4YYL2_STRPU, W4Z1G0_STRPU, W4Z3Z4_STRPU, W4Z473_STRPU, W4Z693_STRPU, W4Z7R8_STRPU, W4ZDG7_STRPU, W4ZFV5_STRPU, W4ZH23_STRPU, W4ZH83_STRPU
Lactate metabolic process, and Oxidoreductase activity, acting on the CH-OH group of donors, oxygen as acceptor: W4XA69_STRPU, W4XAT2_STRPU, W4XN73_STRPU, W4Y4Y3_STRPU, W4Y799_STRPU, W4Y7A1_STRPU, W4YHP5_STRPU, W4YJM4_STRPU, W4YKH5_STRPU, W4YMR5_STRPU, W4YTF2_STRPU, W4YYG1_STRPU, W4YYL2_STRPU, W4Z693_STRPU, W4Z7R8_STRPU, W4ZDG7_STRPU, W4ZH23_STRPU
Lactate metabolic process, and Lactoylglutathione lyase activity: W4XA69_STRPU, W4XAT2_STRPU, W4XN73_STRPU, W4Y799_STRPU, W4Y7A1_STRPU, W4YKH5_STRPU, W4YYG1_STRPU, W4YYL2_STRPU, W4Z693_STRPU, W4Z7R8_STRPU, W4ZDG7_STRPU
Lactoylglutathione lyase activity, and Hydroxyacylglutathione hydrolase C-terminus: W4XAT2_STRPU, W4XN73_STRPU, W4Y799_STRPU, W4Y7A1_STRPU, W4YKH5_STRPU, W4Z693_STRPU
Glyoxylate and dicarboxylate metabolism: W4XA81_STRPU, W4XBG1_STRPU, W4XL63_STRPU, W4XPT7_STRPU, W4Y181_STRPU, W4YAX5_STRPU, W4YMC5_STRPU, W4YN79_STRPU, W4Z3Z4_STRPU, W4Z473_STRPU, W4ZFV5_STRPU, W4ZH83_STRPU
Mixed, incl. Catalase activity, and Dihydrodipicolinate synthetase family: W4XA81_STRPU, W4XL63_STRPU, W4YAX5_STRPU, W4ZFV5_STRPU, W4ZH83_STRPU
Mixed, incl. alditol:NADP+ 1-oxidoreductase activity, and 13-prostaglandin reductase activity: W4XB40_STRPU, W4XBT1_STRPU, W4XDP0_STRPU, W4XFR7_STRPU, W4XHN7_STRPU, W4XM35_STRPU, W4XPE1_STRPU, W4Y555_STRPU, W4Y596_STRPU, W4YE00_STRPU, W4YG61_STRPU, W4YKK2_STRPU, W4YMH2_STRPU, W4YRF0_STRPU, W4YRN3_STRPU, W4YU18_STRPU, W4YXF0_STRPU, W4YZA9_STRPU, W4Z0T5_STRPU, W4Z3Z8_STRPU, W4Z4D3_STRPU, W4ZAI1_STRPU, W4ZBT9_STRPU, W4ZDP9_STRPU, W4ZJH5_STRPU, W4ZJJ0_STRPU
Mixed, incl. alditol:NADP+ 1-oxidoreductase activity, and Glyoxylate reductase activity: W4XB40_STRPU, W4XBT1_STRPU, W4XDP0_STRPU, W4XFR7_STRPU, W4XHN7_STRPU, W4XPE1_STRPU, W4Y596_STRPU, W4YG61_STRPU, W4YKK2_STRPU, W4YMH2_STRPU, W4YRF0_STRPU, W4YRN3_STRPU, W4YU18_STRPU, W4YXF0_STRPU, W4YZA9_STRPU, W4Z0T5_STRPU, W4Z3Z8_STRPU, W4ZBT9_STRPU, W4ZDP9_STRPU, W4ZJH5_STRPU, W4ZJJ0_STRPU
alditol:NADP+ 1-oxidoreductase activity, and Glyoxylate reductase activity: W4XB40_STRPU, W4XDP0_STRPU, W4XPE1_STRPU, W4Y596_STRPU, W4YG61_STRPU, W4YKK2_STRPU, W4YRF0_STRPU, W4YRN3_STRPU, W4YZA9_STRPU, W4Z0T5_STRPU, W4ZBT9_STRPU, W4ZJH5_STRPU, W4ZJJ0_STRPU
Aldo/keto reductase family, and Glyoxylate reductase activity: W4XPE1_STRPU, W4Y596_STRPU, W4YG61_STRPU, W4YKK2_STRPU, W4YRF0_STRPU, W4YRN3_STRPU, W4ZJJ0_STRPU
HuR (ELAVL1) binds and stabilizes mRNA: H2A.F/Z, W4XDQ6_STRPU, W4XEG6_STRPU, W4XYG7_STRPU, W4YFF9_STRPU
Glutathione biosynthetic process, and alditol:NADP+ 1-oxidoreductase activity: W4XBT1_STRPU, W4XFR7_STRPU, W4XHN7_STRPU, W4YMH2_STRPU, W4YU18_STRPU, W4ZDP9_STRPU
Mixed, incl. Branched-chain amino acid biosynthetic process, and Vitamin B6 binding: W4X9R3_STRPU, W4XAX6_STRPU, W4XB65_STRPU, W4XE89_STRPU, W4XI74_STRPU, W4XL90_STRPU, W4XMP5_STRPU, W4XMP6_STRPU, W4XMT9_STRPU, W4XRW4_STRPU, W4XUV6_STRPU, W4XVP3_STRPU, W4XVS8_STRPU, W4XWZ0_STRPU, W4XXC8_STRPU, W4XXL3_STRPU, W4XZ32_STRPU, W4Y3C2_STRPU, W4Y8R5_STRPU, W4Y9R7_STRPU, W4YA03_STRPU, W4YAD5_STRPU, W4YBA9_STRPU, W4YK01_STRPU, W4YRU0_STRPU, W4YT80_STRPU, W4YU38_STRPU, W4YUX8_STRPU, W4YVZ2_STRPU, W4YXC6_STRPU, W4YZC3_STRPU, W4YZQ6_STRPU, W4ZBL5_STRPU, W4ZBL6_STRPU, W4ZCX7_STRPU, W4ZDD4_STRPU, W4ZDN7_STRPU, W4ZF70_STRPU, W4ZGL3_STRPU, W4ZHL3_STRPU, W4ZI17_STRPU, W4ZJ94_STRPU, W4ZJX7_STRPU, W4ZKE1_STRPU
L-serine ammonia-lyase activity, and Sulphur transport: W4XB65_STRPU, W4XI74_STRPU, W4XL90_STRPU, W4XMP5_STRPU, W4XMP6_STRPU, W4XMT9_STRPU, W4XUV6_STRPU, W4XWZ0_STRPU, W4Y8R5_STRPU, W4YA03_STRPU, W4YAD5_STRPU, W4YK01_STRPU, W4YU38_STRPU, W4YXC6_STRPU, W4YZQ6_STRPU, W4ZDN7_STRPU, W4ZF70_STRPU, W4ZGL3_STRPU, W4ZHL3_STRPU, W4ZJ94_STRPU, W4ZJX7_STRPU
L-serine ammonia-lyase activity, and 2-oxobutyrate metabolic process: W4XB65_STRPU, W4XI74_STRPU, W4XMP5_STRPU, W4XMP6_STRPU, W4XMT9_STRPU, W4XUV6_STRPU, W4XWZ0_STRPU, W4YA03_STRPU, W4YK01_STRPU, W4YU38_STRPU, W4YXC6_STRPU, W4ZDN7_STRPU, W4ZF70_STRPU, W4ZGL3_STRPU, W4ZJ94_STRPU, W4ZJX7_STRPU
L-serine ammonia-lyase activity, and 2-oxobutyrate metabolic process: W4XB65_STRPU, W4XMP5_STRPU, W4XMP6_STRPU, W4XMT9_STRPU, W4XWZ0_STRPU, W4YK01_STRPU, W4YU38_STRPU, W4YXC6_STRPU, W4ZDN7_STRPU, W4ZJX7_STRPU
L-serine ammonia-lyase activity: W4XB65_STRPU, W4XMP5_STRPU, W4XMT9_STRPU, W4XWZ0_STRPU, W4ZJX7_STRPU
Sulphur transport, and Serine racemase activity: W4XL90_STRPU, W4Y8R5_STRPU, W4YAD5_STRPU, W4YZQ6_STRPU, W4ZHL3_STRPU
Transaminase activity, and Amino acid kinase activity: W4X9R3_STRPU, W4XE89_STRPU, W4XRW4_STRPU, W4XVP3_STRPU, W4XXC8_STRPU, W4XXL3_STRPU, W4XZ32_STRPU, W4Y3C2_STRPU, W4YBA9_STRPU, W4YRU0_STRPU, W4YT80_STRPU, W4YUX8_STRPU, W4YVZ2_STRPU, W4YZC3_STRPU, W4ZBL5_STRPU, W4ZBL6_STRPU, W4ZCX7_STRPU, W4ZDD4_STRPU, W4ZI17_STRPU, W4ZKE1_STRPU
Mixed, incl. Amino acid kinase activity, and Branched-chain-amino-acid transaminase activity: W4X9R3_STRPU, W4XE89_STRPU, W4XRW4_STRPU, W4XVP3_STRPU, W4XXC8_STRPU, W4XZ32_STRPU, W4Y3C2_STRPU, W4YBA9_STRPU, W4YRU0_STRPU, W4YT80_STRPU, W4YUX8_STRPU, W4YVZ2_STRPU, W4ZCX7_STRPU, W4ZI17_STRPU, W4ZKE1_STRPU
Mixed, incl. Amino acid kinase activity, and UMP catabolic process: W4X9R3_STRPU, W4XVP3_STRPU, W4XXC8_STRPU, W4XZ32_STRPU, W4YBA9_STRPU, W4YRU0_STRPU, W4YUX8_STRPU
glycine:2-oxoglutarate aminotransferase activity: W4XXL3_STRPU, W4YZC3_STRPU, W4ZBL5_STRPU, W4ZBL6_STRPU, W4ZDD4_STRPU
Aromatic amino acid family catabolic process, and cysteine-S-conjugate beta-lyase activity: W4XBT5_STRPU, W4XH57_STRPU, W4XJQ4_STRPU, KYNU, W4XJZ9_STRPU, W4XLM5_STRPU, W4XR10_STRPU, W4XWK0_STRPU, W4XXN2_STRPU, W4XY57_STRPU, W4XZZ9_STRPU, W4Y511_STRPU, KMO, W4YAA9_STRPU, W4YE64_STRPU, W4YIC2_STRPU, W4YPF7_STRPU, W4YQE8_STRPU, W4YT87_STRPU, W4YVQ8_STRPU, W4YXP1_STRPU, W4YYW1_STRPU, W4YYY3_STRPU, W4Z020_STRPU, W4Z0X1_STRPU, W4Z8C3_STRPU, W4ZA48_STRPU, W4ZB69_STRPU, W4ZI02_STRPU, W4ZK80_STRPU
Tryptophan catabolic process, and cysteine-S-conjugate beta-lyase activity: W4XJQ4_STRPU, KYNU, W4XR10_STRPU, W4XY57_STRPU, W4XZZ9_STRPU, W4Y511_STRPU, KMO, W4YAA9_STRPU, W4YE64_STRPU, W4YIC2_STRPU, W4YPF7_STRPU, W4YT87_STRPU, W4YVQ8_STRPU, W4YYW1_STRPU, W4YYY3_STRPU, W4Z020_STRPU, W4ZI02_STRPU, W4ZK80_STRPU
